Tyrosine metabolism - Yersinia intermedia
KEGG pathway yin00350
Organism: Yersinia intermedia (Prokaryotes > Bacteria > Enterobacteria > Yersinia)
Genes are placed on KEGG's reference pathway by orthology. The organism may not use every step.
Class: Metabolism > Amino acid metabolism

[Reactions]
- L-Tyrosine <=> 3-(4-Hydroxyphenyl)pyruvate. L-Tyrosine + 2-Oxoglutarate <=> 3-(4-Hydroxyphenyl)pyruvate + L-Glutamate (R00734, EC 2.6.1.1, 2.6.1.57, 2.6.1.9). Catalysed by aspartate aminotransferase: aspC (CH53_133); histidinol-phosphate aminotransferase: hisC (CH53_3331); aromatic-amino-acid transaminase: tyrB (CH53_2159).
- Succinate semialdehyde => Succinate. Succinate semialdehyde + NAD+ + H2O <=> Succinate + NADH + H+ (R00713, EC 1.2.1.16). Catalysed by succinate-semialdehyde dehydrogenase / glutarate-semialdehyde dehydrogenase: CH53_2212, gabD (CH53_196).
- Succinate semialdehyde => Succinate. Succinate semialdehyde + NADP+ + H2O <=> Succinate + NADPH + H+ (R00714, EC 1.2.1.16, 1.2.1.79). Catalysed by succinate-semialdehyde dehydrogenase / glutarate-semialdehyde dehydrogenase: CH53_2212, gabD.
- 3,4-Dihydroxyphenylethyleneglycol <=> 3,4-Dihydroxymandelaldehyde. 3,4-Dihydroxyphenylethyleneglycol + NAD+ <=> 3,4-Dihydroxymandelaldehyde + NADH + H+ (R04880, EC 1.1.1.1). Catalysed by S-(hydroxymethyl)glutathione dehydrogenase / alcohol dehydrogenase: CH53_3264; acetaldehyde dehydrogenase / alcohol dehydrogenase: CH53_3871.
